A KEGG organism pathway
Organism: Epinephelus lanceolatus (giant grouper) (Eukaryotes > Animals > Fishes > other Teleostei)
Genes are placed on KEGG's reference pathway by orthology. The organism may not use every step.

[Interactions and regulation (reference wiring, genes placed by orthology)]
* egfra/117264749 [EGFR] activates grb2b.
* sos1/sos2 binds grb2b.
* kras/zgc:55558 binds grb2b.
* kras/zgc:55558 activates braf.
* braf phosphorylates map2k1.
* map2k1 phosphorylates mapk1/mapk3.
* mapk1/mapk3 phosphorylates ets1.
* mapk1/mapk3 inhibits etv6/etv7.

[Genes]
* spire2 (117261668): spire [K02098]
* spire1a (117263844): spire [K02098]
* spire1b (117266097): spire [K02098]
* piwil1 (117252290): aubergine [K02156]
* piwil2 (117252880): aubergine [K02156]
* notch1b (117252359): Notch 1 [K02599]
* notch1a (117269603): Notch 1 [K02599]
* cpeb3 (117247894): cytoplasmic polyadenylation element-binding protein [K02602]
* cpeb2 (117253704): cytoplasmic polyadenylation element-binding protein [K02602]
* cpeb1b (117254728): cytoplasmic polyadenylation element-binding protein [K02602]
* 117261085: cytoplasmic polyadenylation element-binding protein [K02602]
* cpeb4b (117263992): cytoplasmic polyadenylation element-binding protein [K02602]
* ets1 (117259926): protein C-ets-1 isoform X1 [K02678]
* sos1 (117255058): son of sevenless [K03099]
* sos2 (117267154): son of sevenless homolog 2 [K03099]
* etv6 (117249325): transcription factor ETV6 isoform X1 [K03211]
* etv7 (117258694): transcription factor ETV7 isoform X1 [K03211]
* 117264749: melanoma receptor tyrosine-protein kinase-like [K04361; EC 2.7.10.1]
* egfra (117272055): epidermal growth factor receptor [K04361; EC 2.7.10.1]
* grb2b (117268541): growth factor receptor-bound protein 2b [K04364]
* braf (117249252): serine/threonine-protein kinase B-raf isoform X1 [K04365; EC 2.7.11.1]
* map2k1 (117262356): dual specificity mitogen-activated protein kinase kinase 1 [K04368; EC 2.7.12.2]
* mapk1 (117253153): mitogen-activated protein kinase 1 [K04371; EC 2.7.11.24]
* mapk3 (117268290): mitogen-activated protein kinase 3 [K04371; EC 2.7.11.24]
* kras (117262168): GTPase KRas isoform X1 [K07827]
* zgc:55558 (117268371): GTPase HRas [K07827]
* notch2 (117253677): Notch 2 [K20994]
* notch3 (117268422): Notch 3 [K20995]

The pathway described above: Dorso-ventral axis formation - Epinephelus lanceolatus (giant grouper)
KEGG pathway ely04320
Class: Organismal Systems > Development and regeneration
